Vesicle trafficking > post-Golgi trafficking
Brassica oleracea, MapMan bin assignment (PLAZA 5.0)

Identifier: 22.3
Parent bin: Vesicle trafficking
Child terms with annotated genes: Vesicle trafficking > post-Golgi trafficking > clathrin coated vesicle (CCV) machinery (97); Vesicle trafficking > post-Golgi trafficking > coat protein recruiting (44); Vesicle trafficking > post-Golgi trafficking > vacuolar protein sorting (21); Vesicle trafficking > post-Golgi trafficking > vesicle tethering (224); Vesicle trafficking > post-Golgi trafficking > target membrane fusion (129)

Vesicle trafficking > post-Golgi trafficking > clathrin coated vesicle (CCV) machinery (97):
- BolC5t28946H
- BolC2t10803H
- BolC5t33475H
- BolC5t33775H
- BolC9t59361H
- BolC5t29656H
- BolC8t48577H
- BolC2t10823H
- BolC7t43536H
- BolC7t44829H
- BolC6t39945H
- BolC8t52398H
- BolC6t39239H
- BolC2t11146H
- BolC5t31815H
- BolC8t52812H
- BolC5t31007H
- BolC4t25690H
- BolC7t45117H
- BolC7t40998H
- BolC5t30637H
- BolC4t27070H
- BolC3t16733H
- BolC5t30758H
- BolC9t55735H
- BolC3t14282H
- BolC7t42732H
- BolC1t04393H
- BolC8t46966H
- BolC7t43760H
- BolC8t50690H
- BolC1t00244H
- BolC6t39967H
- BolC7t42030H
- BolC1t00340H
- BolC3t19921H
- BolC5t34359H
- BolC9t55406H
- BolC4t22363H
- BolC3t15050H
- BolC9t56364H
- BolC3t13425H
- BolC5t29101H
- BolC2t07574H
- BolC1t05334H
- BolC9t55306H
- BolC7t45858H
- BolC8t46840H
- BolC1t03387H
- BolC8t49662H
- BolC3t16601H
- BolC9t57754H
- BolC5t29591H
- BolC5t31645H
- BolC3t13940H
- BolC7t45772H
- BolC8t48991H
- BolC8t49733H
- BolC9t57782H
- BolC2t11056H
- BolC5t30088H
- BolC5t34568H
- BolC6t35347H
- BolC7t42538H
- BolC9t56986H
- BolC1t03636H
- BolC3t17030H
- BolC9t53146H
- BolC5t30042H
- BolC1t02072H
- BolC8t51765H
- BolC8t50184H
- BolC1t03594H
- BolC7t42821H
- BolC5t31222H
- BolC7t40613H
- BolC5t30009H
- BolC9t53629H
- BolC3t20585H
- BolC3t13090H
- BolC8t52049H
- BolC1t01916H
- BolC5t31274H
- BolC9t59396H
- BolC3t17019H
- BolC6t40168H
- BolC1t03703H
- BolC8t51437H
- BolC9t54396H
- BolC9t58261H
- BolC2t08521H
- BolC4t24188H
- BolC4t28278H
- BolC7t42734H
- BolC7t42348H
- BolC1t00664H
- BolC5t30762H

Vesicle trafficking > post-Golgi trafficking > coat protein recruiting (44):
- BolC6t37069H
- BolC4t26997H
- BolC2t12236H
- BolC8t51478H
- BolC4t27899H
- BolC4t22642H
- BolC5t29663H
- BolC2t07815H
- BolC3t14832H
- BolC4t24721H
- BolC3t14132H
- BolC8t50502H
- BolC3t15972H
- BolC4t24591H
- BolC7t46797H
- BolC3t20628H
- BolC1t01135H
- BolC5t29437H
- BolC3t18766H
- BolC8t48226H
- BolC7t43545H
- BolC1t00342H
- BolC4t26176H
- BolC1t04621H
- BolC1t00711H
- BolC4t25456H
- BolC9t55040H
- BolC9t59216H
- BolC8t52910H
- BolC9t58846H
- BolC5t35037H
- BolC9t57341H
- BolC7t41259H
- BolC5t33609H
- BolC1t01459H
- BolC9t56084H
- BolC9t55086H
- BolC7t45431H
- BolC1t02793H
- BolSC21t60253H
- BolC9t58522H
- BolC3t13195H
- BolC5t29920H
- BolC7t45610H

Vesicle trafficking > post-Golgi trafficking > vacuolar protein sorting (21):
- BolC3t17705H
- BolC3t18182H
- BolC6t37255H
- BolC8t50424H
- BolC8t47589H
- BolC9t54294H
- BolC2t05992H
- BolC3t17898H
- BolC4t27886H
- BolC9t54138H
- BolC1t01375H
- BolC5t31750H
- BolC5t30874H
- BolC3t15770H
- BolC4t22487H
- BolC7t41618H
- BolC7t43083H
- BolC3t14634H
- BolC9t60207H
- BolC7t40538H
- BolC6t39661H

Vesicle trafficking > post-Golgi trafficking > vesicle tethering (224):
BolC1t00303H, BolC1t00674H, BolC1t00903H, BolC1t00944H, BolC1t01083H, BolC1t01209H, BolC1t01256H, BolC1t01321H, BolC1t01332H, BolC1t01908H, BolC1t02257H, BolC1t02323H, BolC1t02486H, BolC1t03034H, BolC1t04498H, BolC1t04537H, BolC1t04586H, BolC1t04806H, BolC1t04893H, BolC1t04903H, BolC1t05034H, BolC1t05035H, BolC1t05036H, BolC1t05259H, BolC1t05295H,
BolC1t05520H, BolC1t05550H, BolC2t06102H, BolC2t06222H, BolC2t06354H, BolC2t06729H, BolC2t07307H, BolC2t07374H, BolC2t07775H, BolC2t07800H, BolC2t07912H, BolC2t07916H, BolC2t07951H, BolC2t08086H, BolC2t10707H, BolC2t10888H, BolC2t10965H, BolC2t11498H, BolC2t11570H, BolC3t12596H, BolC3t12639H, BolC3t12709H, BolC3t12839H, BolC3t12890H, BolC3t12994H,
BolC3t13026H, BolC3t13384H, BolC3t14099H, BolC3t14470H, BolC3t14592H, BolC3t14864H, BolC3t14901H, BolC3t15225H, BolC3t15309H, BolC3t15507H, BolC3t15517H, BolC3t15782H, BolC3t16270H, BolC3t16587H, BolC3t16747H, BolC3t16776H, BolC3t16820H, BolC3t17010H, BolC3t17216H, BolC3t17273H, BolC3t19000H, BolC3t19377H, BolC3t19633H, BolC3t20094H, BolC3t20256H,
BolC3t20257H, BolC3t20387H, BolC3t21263H, BolC3t21285H, BolC3t21377H, BolC3t21546H, BolC3t21644H, BolC4t21648H, BolC4t22059H, BolC4t22083H, BolC4t22131H, BolC4t22187H, BolC4t22323H, BolC4t22664H, BolC4t23802H, BolC4t24848H, BolC4t25308H, BolC4t25462H, BolC4t25798H, BolC4t26519H, BolC4t26692H, BolC4t27237H, BolC4t27480H, BolC4t28215H, BolC4t28322H,
BolC4t28549H, BolC4t28615H, BolC5t28858H, BolC5t29080H, BolC5t29317H, BolC5t29388H, BolC5t29443H, BolC5t29519H, BolC5t29815H, BolC5t30310H, BolC5t30347H, BolC5t30892H, BolC5t31288H, BolC5t31471H, BolC5t31904H, BolC5t32086H, BolC5t32373H, BolC5t33226H, BolC5t33397H, BolC5t33444H, BolC5t33913H, BolC5t34079H, BolC5t34226H, BolC5t34340H, BolC5t34471H,
BolC5t34472H, BolC5t34600H, BolC5t34729H, BolC6t35170H, BolC6t35627H, BolC6t35838H, BolC6t36089H, BolC6t36141H, BolC6t36555H, BolC6t36775H, BolC6t37213H, BolC6t37346H, BolC6t37502H, BolC6t37810H, BolC6t37925H, BolC6t38043H, BolC6t38125H, BolC6t39595H, BolC6t39814H, BolC7t40503H, BolC7t40530H, BolC7t40717H, BolC7t41423H, BolC7t42185H, BolC7t43325H,
BolC7t43440H, BolC7t43633H, BolC7t43659H, BolC7t44182H, BolC7t44404H, BolC7t44862H, BolC7t45370H, BolC7t45391H, BolC7t45471H, BolC7t45502H, BolC7t45545H, BolC7t45853H, BolC7t46358H, BolC7t46563H, BolC7t46602H, BolC7t46694H, BolC7t46781H, BolC8t46898H, BolC8t46957H, BolC8t47101H, BolC8t47233H, BolC8t48439H, BolC8t48500H, BolC8t48765H, BolC8t49173H,
BolC8t49390H, BolC8t49476H, BolC8t49479H, BolC8t49804H, BolC8t50497H, BolC8t50613H, BolC8t50614H, BolC8t50633H, BolC8t50762H, BolC8t51058H, BolC8t51088H, BolC8t51097H, BolC8t51224H, BolC8t51653H, BolC8t51681H, BolC8t51754H, BolC8t51916H, BolC8t51965H, BolC8t52011H, BolC8t52588H, BolC8t52653H, BolC8t52686H, BolC8t52926H, BolC9t53041H, BolC9t53093H,
BolC9t53932H, BolC9t53944H, BolC9t54101H, BolC9t54403H, BolC9t54437H, BolC9t55622H, BolC9t55813H, BolC9t55844H, BolC9t57232H, BolC9t57346H, BolC9t57602H, BolC9t57681H, BolC9t57755H, BolC9t58001H, BolC9t58103H, BolC9t58910H, BolC9t59300H, BolC9t59402H, BolC9t59479H, BolC9t59487H, BolC9t59548H, BolC9t59562H, BolC9t59894H, BolC9t60069H

Vesicle trafficking > post-Golgi trafficking > target membrane fusion (129):
BolC3t12930H, BolC1t03880H, BolC3t17633H, BolC7t45012H, BolC8t50559H, BolC6t37511H, BolC5t29877H, BolC3t17163H, BolC1t02617H, BolC3t14509H, BolC3t16780H, BolC8t52017H, BolC9t59644H, BolC6t40361H, BolC4t27697H, BolC5t31469H, BolC5t34492H, BolC3t14239H, BolC1t02657H, BolC4t25643H, BolC5t34810H, BolC8t52003H, BolC7t42159H, BolC3t12831H, BolC2t08712H,
BolC8t49056H, BolC2t07478H, BolC5t34980H, BolC1t01112H, BolC1t05805H, BolC2t08030H, BolC8t46954H, BolC5t29074H, BolC3t19250H, BolC2t07465H, BolC5t29693H, BolC6t36490H, BolC8t49131H, BolC2t12195H, BolC2t08896H, BolC3t17623H, BolC8t52738H, BolC9t53198H, BolC3t14551H, BolC5t31746H, BolC3t21058H, BolC1t00676H, BolC3t18167H, BolC3t13705H, BolC4t27898H,
BolC8t49359H, BolC3t15800H, BolC9t53351H, BolC9t57851H, BolC2t10833H, BolC7t45210H, BolC5t33639H, BolC7t46054H, BolC6t40170H, BolC9t59394H, BolC7t45412H, BolC7t46550H, BolC2t06205H, BolC9t56131H, BolC8t52369H, BolC7t40860H, BolC4t27740H, BolC5t30166H, BolC8t50610H, BolC6t37069H, BolC3t20087H, BolC4t23186H, BolC7t42467H, BolC6t37392H, BolC2t06777H,
BolC3t19791H, BolC8t50665H, BolC8t51215H, BolC3t19247H, BolC5t29426H, BolC8t48836H, BolC9t53110H, BolC6t37682H, BolC4t23254H, BolC5t31302H, BolC3t19641H, BolC7t43558H, BolC5t31494H, BolC3t15961H, BolC6t36385H, BolC6t38277H, BolC3t14668H, BolC3t15951H, BolC3t13422H, BolC9t59883H, BolC8t52326H, BolC8t47346H, BolC3t15341H, BolC6t35797H, BolC8t52168H,
BolC4t25388H, BolC8t50770H, BolC7t41348H, BolC5t34276H, BolC4t28651H, BolC7t41674H, BolC7t42188H, BolC2t07152H, BolC5t29832H, BolC4t26177H, BolC5t30142H, BolC6t38256H, BolC7t41669H, BolC5t31899H, BolC2t09452H, BolC9t58859H, BolC8t50974H, BolC1t05434H, BolC2t09678H, BolC6t38205H, BolC4t28047H, BolC8t48206H, BolC4t27700H, BolC4t22954H, BolC3t19806H,
BolC1t05677H, BolC9t57146H, BolC1t04653H, BolC4t22755H
